Chromatin organisation > DNA methylation > RNA-directed DNA methylation (RdDM) pathway > endoribonuclease (DCL3)
Triticum dicoccoides, MapMan bin assignment (PLAZA 5.0)

Identifier: 12.5.1.8
Parent bin: Chromatin organisation > DNA methylation > RNA-directed DNA methylation (RdDM) pathway

Genes assigned to this bin (2):
- TRIDC1BG029640
- TRIDC1AG024530
